Organism: Mus musculus (translated from human by orthology)
Evidence: text mining, prediction, high-throughput screens or automatic expansion of pathway diagrams; not curated as such by hand

Text-mined or predicted regulation:
- Prkcb (Protein kinase C beta type) acts on [this gene product] [NetworKIN; PMID 17570479]
- Rps6ka3 (Ribosomal protein S6 kinase alpha-3) acts on [this gene product] [NetworKIN; PMID 17570479]
- Transcription factors without a cited paper, each regulates transcription of [this gene product]: Bach2, Bcl6, Creb3, Foxo1, Irf4, Kmt2a, Maf, Myb, Nfkb1, Nfkb2, Nr4a1, Relb, Spib, Tbx21, Yy1, Zzz3 [ReMap, DoRothEA confidence D]; Cebpa, E2f1, E2f4, Egr1, Esr1, Foxa1, Gata3, Tal1, Tfap2c [PAZAR, DoRothEA confidence D]; Ctcf, Spi1 [PAZAR, ReMap, DoRothEA confidence B]; Ep300, Nanog [ENCODE-distal]; Ets1 [ARACNe-GTEx, PAZAR, DoRothEA confidence D]; Fli1, Mitf, Runx2, Runx3, Tcf12 [ARACNe-GTEx, ReMap, DoRothEA confidence C]; Nfic [JASPAR, ReMap, DoRothEA confidence C]; Rbpj, Stat5b [ARACNe-GTEx, HOCOMOCO, ReMap, DoRothEA confidence B]; Stat1 [JASPAR, PAZAR, ReMap, DoRothEA confidence B]
- Phosphorylation at Ser478 by Prkcb [KEA; PMID 17570479]; Rps6ka3 [KEA; PMID 17570479]

Target: Wipf1
Identifier: Q8K1I7
Protein name: WAS/WASL-interacting protein family member 1